One subsystem of EMBL GEMs Patulibacter minatonensis DSM 18081, a genome-scale metabolic model of Patulibacter minatonensis DSM 18081: 107 reactions and 54 genes.
The model file names no subsystems; reactions are grouped by the subsystem or pathway that their identifiers have in BiGG, VMH, KEGG or MetaCyc, so a group may be only a fragment of its pathway.

1. 3-oxoacyl-[acyl-carrier-protein] reductase (n-C4:0), EC 1.1.1.100
   Acetoacetyl-ACP + H+ + NADPH <=> (3R)-3-Hydroxyacyl-[acyl-carrier protein] + NADP+  (cytosol)
   Genes: WP_026909829.1 or WP_026909950.1 or WP_026909967.1 or WP_026910269.1 or WP_026910807.1 or WP_026912101.1 or WP_051472287.1

2. 3-hydroxyacyl-[acyl-carrier-protein] dehydratase (n-C4:0), EC 4.2.1.58
   (3R)-3-Hydroxyacyl-[acyl-carrier protein] => But-2-enoyl-[acyl-carrier protein] + H2O  (cytosol)

3. Enoyl-[acyl-carrier-protein] reductase (NADH) (n-C4:0), EC 2.3.1.-
   But-2-enoyl-[acyl-carrier protein] + H+ + NADH => Butyryl-ACP (n-C4:0ACP) + NAD+  (cytosol)
   Genes: WP_036725442.1

4. 3-oxoacyl-[acyl-carrier-protein] synthase (n-C6:0), EC 2.3.1.86
   Butyryl-ACP (n-C4:0ACP) + H+ + Malonyl-[acyl-carrier protein] => 3-Oxohexanoyl-[acyl-carrier protein] + Acyl carrier protein + CO2  (cytosol)
   Genes: WP_026912997.1 or WP_084270196.1

5. 3-oxoacyl-[acyl-carrier-protein] reductase (n-C6:0), EC 2.3.1.86
   3-Oxohexanoyl-[acyl-carrier protein] + H+ + NADPH <=> (R)-3-Hydroxyhexanoyl-[acyl-carrier protein] + NADP+  (cytosol)
   Genes: WP_026909829.1 or WP_026909950.1 or WP_026909967.1 or WP_026910269.1 or WP_026910807.1 or WP_026912101.1 or WP_051472287.1

6. 3-hydroxyacyl-[acyl-carrier-protein] dehydratase (n-C6:0), EC 4.2.1.59
   (R)-3-Hydroxyhexanoyl-[acyl-carrier protein] => H2O + Trans-Hex-2-enoyl-[acyl-carrier protein]  (cytosol)

7. Enoyl-[acyl-carrier-protein] reductase (NADH) (n-C6:0), EC 2.3.1.-
   H+ + NADH + Trans-Hex-2-enoyl-[acyl-carrier protein] => Hexanoyl-ACP (n-C6:0ACP) + NAD+  (cytosol)
   Genes: WP_036725442.1

8. 3-oxoacyl-[acyl-carrier-protein] synthase (n-C8:0), EC 2.3.1.86
   H+ + Hexanoyl-ACP (n-C6:0ACP) + Malonyl-[acyl-carrier protein] => 3-Oxooctanoyl-[acyl-carrier protein] + Acyl carrier protein + CO2  (cytosol)
   Genes: WP_026912997.1 or WP_084270196.1

9. 3-oxoacyl-[acyl-carrier-protein] reductase (n-C8:0), EC 2.3.1.86
   3-Oxooctanoyl-[acyl-carrier protein] + H+ + NADPH <=> (R)-3-Hydroxyoctanoyl-[acyl-carrier protein] + NADP+  (cytosol)
   Genes: WP_026909829.1 or WP_026909950.1 or WP_026909967.1 or WP_026910269.1 or WP_026910807.1 or WP_026912101.1 or WP_051472287.1

10. 3-hydroxyacyl-[acyl-carrier-protein] dehydratase (n-C8:0), EC 4.2.1.59
   (R)-3-Hydroxyoctanoyl-[acyl-carrier protein] => H2O + Trans-Oct-2-enoyl-[acyl-carrier protein]  (cytosol)

11. Enoyl-[acyl-carrier-protein] reductase (NADH) (n-C8:0), EC 2.3.1.-
   H+ + NADH + Trans-Oct-2-enoyl-[acyl-carrier protein] => NAD+ + Octanoyl-ACP (n-C8:0ACP)  (cytosol)
   Genes: WP_036725442.1

12. 3-oxoacyl-[acyl-carrier-protein] synthase (n-C10:0), EC 2.3.1.86
   H+ + Malonyl-[acyl-carrier protein] + Octanoyl-ACP (n-C8:0ACP) => 3-Oxodecanoyl-[acyl-carrier protein] + Acyl carrier protein + CO2  (cytosol)
   Genes: WP_026912997.1 or WP_084270196.1

13. 3-oxoacyl-[acyl-carrier-protein] reductase (n-C10:0), EC 2.3.1.86
   3-Oxodecanoyl-[acyl-carrier protein] + H+ + NADPH <=> (R)-3-Hydroxydecanoyl-[acyl-carrier protein] + NADP+  (cytosol)
   Genes: WP_026909829.1 or WP_026909950.1 or WP_026909967.1 or WP_026910269.1 or WP_026910807.1 or WP_026912101.1 or WP_051472287.1

14. 3-hydroxyacyl-[acyl-carrier-protein] dehydratase (n-C10:0), EC 4.2.1.59
   (R)-3-Hydroxydecanoyl-[acyl-carrier protein] => H2O + Trans-Dec-2-enoyl-[acyl-carrier protein]  (cytosol)

15. Enoyl-[acyl-carrier-protein] reductase (NADH) (n-C10:0), EC 2.3.1.-
   H+ + NADH + Trans-Dec-2-enoyl-[acyl-carrier protein] => Decanoyl-ACP (n-C10:0ACP) + NAD+  (cytosol)
   Genes: WP_036725442.1

16. 3-oxoacyl-[acyl-carrier-protein] synthase (n-C12:0), EC 2.3.1.86
   Decanoyl-ACP (n-C10:0ACP) + H+ + Malonyl-[acyl-carrier protein] => 3-Oxododecanoyl-[acyl-carrier protein] + Acyl carrier protein + CO2  (cytosol)
   Genes: WP_026912997.1 or WP_084270196.1

17. 3-oxoacyl-[acyl-carrier-protein] reductase (n-C12:0), EC 2.3.1.86
   3-Oxododecanoyl-[acyl-carrier protein] + H+ + NADPH <=> (R)-3-Hydroxydodecanoyl-[acyl-carrier protein] + NADP+  (cytosol)
   Genes: WP_026909829.1 or WP_026909950.1 or WP_026909967.1 or WP_026910269.1 or WP_026910807.1 or WP_026912101.1 or WP_051472287.1

18. 3-hydroxyacyl-[acyl-carrier-protein] dehydratase (n-C12:0), EC 4.2.1.59
   (R)-3-Hydroxydodecanoyl-[acyl-carrier protein] => H2O + Trans-Dodec-2-enoyl-[acyl-carrier protein]  (cytosol)

19. Enoyl-[acyl-carrier-protein] reductase (NADH) (n-C12:0), EC 2.3.1.-
   H+ + NADH + Trans-Dodec-2-enoyl-[acyl-carrier protein] => Dodecanoyl-ACP (n-C12:0ACP) + NAD+  (cytosol)
   Genes: WP_036725442.1

20. 3-oxoacyl-[acyl-carrier-protein] synthase (n-C14:0), EC 2.3.1.86
   Dodecanoyl-ACP (n-C12:0ACP) + H+ + Malonyl-[acyl-carrier protein] => 3-Oxotetradecanoyl-[acyl-carrier protein] + Acyl carrier protein + CO2  (cytosol)
   Genes: WP_026912997.1 or WP_084270196.1

21. 3-oxoacyl-[acyl-carrier-protein] reductase (n-C14:0), EC 2.3.1.86
   3-Oxotetradecanoyl-[acyl-carrier protein] + H+ + NADPH <=> (R)-3-Hydroxytetradecanoyl-[acyl-carrier protein] + NADP+  (cytosol)
   Genes: WP_026909829.1 or WP_026909950.1 or WP_026909967.1 or WP_026910269.1 or WP_026910807.1 or WP_026912101.1 or WP_051472287.1

22. 3-hydroxyacyl-[acyl-carrier-protein] dehydratase (n-C14:0), EC 4.2.1.59
   (R)-3-Hydroxytetradecanoyl-[acyl-carrier protein] => H2O + Trans-Tetradec-2-enoyl-[acyl-carrier protein]  (cytosol)

23. Enoyl-[acyl-carrier-protein] reductase (NADH) (n-C14:0), EC 2.3.1.-
   H+ + NADH + Trans-Tetradec-2-enoyl-[acyl-carrier protein] => Myristoyl-ACP (n-C14:0ACP) + NAD+  (cytosol)
   Genes: WP_036725442.1

24. 3-oxoacyl-[acyl-carrier-protein] synthase (n-C16:0), EC 2.3.1.86
   H+ + Malonyl-[acyl-carrier protein] + Myristoyl-ACP (n-C14:0ACP) => 3-Oxohexadecanoyl-[acyl-carrier protein] + Acyl carrier protein + CO2  (cytosol)
   Genes: WP_026912997.1 or WP_084270196.1

25. 3-oxoacyl-[acyl-carrier-protein] reductase (n-C16:0), EC 2.3.1.86
   3-Oxohexadecanoyl-[acyl-carrier protein] + H+ + NADPH <=> R-3-hydroxypalmitoyl-[acyl-carrier protein] + NADP+  (cytosol)
   Genes: WP_026909829.1 or WP_026909950.1 or WP_026909967.1 or WP_026910269.1 or WP_026910807.1 or WP_026912101.1 or WP_051472287.1

26. 3-hydroxyacyl-[acyl-carrier-protein] dehydratase (n-C16:0), EC 4.2.1.59
   R-3-hydroxypalmitoyl-[acyl-carrier protein] => H2O + Trans-Hexadec-2-enoyl-[acyl-carrier protein]  (cytosol)

27. Enoyl-[acyl-carrier-protein] reductase (NADH) (n-C16:0), EC 1.3.1.9
   H+ + NADH + Trans-Hexadec-2-enoyl-[acyl-carrier protein] => NAD+ + Palmitoyl-ACP (n-C16:0ACP)  (cytosol)
   Genes: WP_036725442.1

28. 3-oxoacyl-[acyl-carrier-protein] synthase (n-C18:0), EC 2.3.1.41
   H+ + Malonyl-[acyl-carrier protein] + Palmitoyl-ACP (n-C16:0ACP) => 3-Oxooctadecanoyl-[acyl-carrier protein] + Acyl carrier protein + CO2  (cytosol)
   Genes: WP_026912997.1 or WP_084270196.1

29. 3-oxoacyl-[acyl-carrier-protein] reductase (n-C18:0), EC 1.1.1.100
   3-Oxooctadecanoyl-[acyl-carrier protein] + H+ + NADPH <=> (R)-3-Hydroxyoctadecanoyl-[acyl-carrier protein] + NADP+  (cytosol)
   Genes: WP_026909829.1 or WP_026909950.1 or WP_026909967.1 or WP_026910269.1 or WP_026910807.1 or WP_026912101.1 or WP_051472287.1

30. 3-hydroxyacyl-[acyl-carrier-protein] dehydratase (n-C18:0), EC 4.2.1.61
   (R)-3-Hydroxyoctadecanoyl-[acyl-carrier protein] => H2O + Trans-octadec-2-enoyl-[acyl-carrier protein]  (cytosol)

31. Enoyl-[acyl-carrier-protein] reductase (NADH) (n-C18:0), EC 1.3.1.9
   H+ + NADH + Trans-octadec-2-enoyl-[acyl-carrier protein] => NAD+ + Octadecanoyl-ACP (n-C18:0ACP)  (cytosol)
   Genes: WP_036725442.1

32. Acyl-[acyl-carrier-protein] synthetase (n-C14:0), EC 6.2.1.20
   Acyl carrier protein + ATP + Tetradecanoate (n-C14:0) => AMP + Myristoyl-ACP (n-C14:0ACP) + Diphosphate  (cytosol)
   Genes: WP_026909896.1

33. Acyl-[acyl-carrier-protein] synthetase  (n-C16:0), EC 6.2.1.20
   Acyl carrier protein + ATP + Hexadecanoate (n-C16:0) => AMP + Palmitoyl-ACP (n-C16:0ACP) + Diphosphate  (cytosol)
   Genes: WP_026909896.1

34. Acyl-[acyl-carrier-protein] synthetase  (n-C16:1)
   Acyl carrier protein + ATP + Hexadecenoate (n-C16:1) => AMP + Cis-hexadec-9-enoyl-[acyl-carrier protein] (n-C16:1) + Diphosphate  (cytosol)
   Genes: WP_026909896.1

35. 3-oxoacyl-[acyl-carrier-protein] synthase (n-C18:1), EC 2.3.1.179
   H+ + Cis-hexadec-9-enoyl-[acyl-carrier protein] (n-C16:1) + Malonyl-[acyl-carrier protein] => 3-oxo-cis-vacc-11-enoyl-[acyl-carrier protein] + Acyl carrier protein + CO2  (cytosol)
   Genes: WP_026912997.1 or WP_084270196.1

36. 3-oxoacyl-[acyl-carrier-protein] reductase (n-C18:1), EC 1.1.1.100
   3-oxo-cis-vacc-11-enoyl-[acyl-carrier protein] + H+ + NADPH => (R)-3-hydroxy-cis-vacc-11-enoyl-[acyl-carrier protein] + NADP+  (cytosol)
   Genes: WP_026909829.1 or WP_026909950.1 or WP_026909967.1 or WP_026910269.1 or WP_026910807.1 or WP_026912101.1 or WP_051472287.1

37. 3-hydroxyacyl-[acyl-carrier-protein] dehydratase (n-C18:1), EC 4.2.1.61
   (R)-3-hydroxy-cis-vacc-11-enoyl-[acyl-carrier protein] => H2O + Trans-3-cis-11-vacceoyl-[acyl-carrier protein]  (cytosol)

38. Enoyl-[acyl-carrier-protein] reductase (NADH) (n-C18:1), EC 1.3.1.9
   H+ + NADH + Trans-3-cis-11-vacceoyl-[acyl-carrier protein] => NAD+ + Cis-octadec-11-enoyl-[acyl-carrier protein] (n-C18:1)  (cytosol)
   Genes: WP_036725442.1

39. Acyl-[acyl-carrier-protein] synthetase  (n-C18:1)
   Acyl carrier protein + ATP + Octadecenoate (n-C18:1) => AMP + Cis-octadec-11-enoyl-[acyl-carrier protein] (n-C18:1) + Diphosphate  (cytosol)
   Genes: WP_026909896.1

40. Acyl-[acyl-carrier-protein] synthetase  (n-C18:0), EC 6.2.1.20
   Acyl carrier protein + ATP + Octadecanoate (n-C18:0) => AMP + Octadecanoyl-ACP (n-C18:0ACP) + Diphosphate  (cytosol)
   Genes: WP_026909896.1

41. Acyl-[acyl-carrier-protein] synthetase  (n-C10:0), EC 6.2.1.20
   Acyl carrier protein + ATP + Decanoate (n-C10:0) => AMP + Decanoyl-ACP (n-C10:0ACP) + Diphosphate  (cytosol)
   Genes: WP_026909896.1

42. Acyl-[acyl-carrier-protein] synthetase  (n-C8:0), EC 6.2.1.
   Acyl carrier protein + ATP + Octanoate (n-C8:0) => AMP + Octanoyl-ACP (n-C8:0ACP) + Diphosphate  (cytosol)
   Genes: WP_026909896.1

43. Trans-2-decenoyl-ACP isomerase
   Trans-Dec-2-enoyl-[acyl-carrier protein] <=> Cis-dec-3-enoyl-[acyl-carrier protein] (n-C10:1)  (cytosol)

44. 3-oxoacyl-[acyl-carrier-protein] synthase (n-C12:1), EC 2.3.1.41
   Cis-dec-3-enoyl-[acyl-carrier protein] (n-C10:1) + H+ + Malonyl-[acyl-carrier protein] => 3-oxo-cis-dodec-5-enoyl-[acyl-carrier protein] + Acyl carrier protein + CO2  (cytosol)
   Genes: WP_026912997.1 or WP_084270196.1

45. 3-oxoacyl-[acyl-carrier-protein] reductase (n-C12:1), EC 1.1.1.100
   3-oxo-cis-dodec-5-enoyl-[acyl-carrier protein] + H+ + NADPH => (R)-3-hydroxy-cis-dodec-5-enoyl-[acyl-carrier protein] + NADP+  (cytosol)
   Genes: WP_026909829.1 or WP_026909950.1 or WP_026909967.1 or WP_026910269.1 or WP_026910807.1 or WP_026912101.1 or WP_051472287.1

46. 3-hydroxyacyl-[acyl-carrier-protein] dehydratase (n-C12:1), EC 4.2.1.61
   (R)-3-hydroxy-cis-dodec-5-enoyl-[acyl-carrier protein] => H2O + Trans-3-cis-5-dodecenoyl-[acyl-carrier protein]  (cytosol)

47. Enoyl-[acyl-carrier-protein] reductase (NADH) (n-C12:1), EC 1.3.1.9
   H+ + NADH + Trans-3-cis-5-dodecenoyl-[acyl-carrier protein] => Cis-dodec-5-enoyl-[acyl-carrier protein] (n-C12:1) + NAD+  (cytosol)
   Genes: WP_036725442.1

48. 3-oxoacyl-[acyl-carrier-protein] synthase (n-C14:1), EC 2.3.1.41
   Cis-dodec-5-enoyl-[acyl-carrier protein] (n-C12:1) + H+ + Malonyl-[acyl-carrier protein] => 3-oxo-cis-myristol-7-eoyl-[acyl-carrier protein] + Acyl carrier protein + CO2  (cytosol)
   Genes: WP_026912997.1 or WP_084270196.1

49. 3-oxoacyl-[acyl-carrier-protein] reductase (n-C14:1), EC 1.1.1.100
   3-oxo-cis-myristol-7-eoyl-[acyl-carrier protein] + H+ + NADPH => (R)-3-hydroxy-cis-myristol-7-eoyl-[acyl-carrier protein] + NADP+  (cytosol)
   Genes: WP_026909829.1 or WP_026909950.1 or WP_026909967.1 or WP_026910269.1 or WP_026910807.1 or WP_026912101.1 or WP_051472287.1

50. 3-hydroxyacyl-[acyl-carrier-protein] dehydratase (n-C14:1), EC 4.2.1.61
   (R)-3-hydroxy-cis-myristol-7-eoyl-[acyl-carrier protein] => H2O + Trans-3-cis-7-myristoleoyl-[acyl-carrier protein]  (cytosol)

51. Enoyl-[acyl-carrier-protein] reductase (NADH) (n-C14:1), EC 1.3.1.9
   H+ + NADH + Trans-3-cis-7-myristoleoyl-[acyl-carrier protein] => NAD+ + Cis-tetradec-7-enoyl-[acyl-carrier protein] (n-C14:1)  (cytosol)
   Genes: WP_036725442.1

52. 3-oxoacyl-[acyl-carrier-protein] synthase (n-C16:1), EC 2.3.1.41
   H+ + Malonyl-[acyl-carrier protein] + Cis-tetradec-7-enoyl-[acyl-carrier protein] (n-C14:1) => 3-oxo-cis-palm-9-eoyl-[acyl-carrier protein] + Acyl carrier protein + CO2  (cytosol)
   Genes: WP_026912997.1 or WP_084270196.1

53. 3-oxoacyl-[acyl-carrier-protein] reductase (n-C16:1), EC 1.1.1.100
   3-oxo-cis-palm-9-eoyl-[acyl-carrier protein] + H+ + NADPH => (R)-3-hydroxy-cis-palm-9-eoyl-[acyl-carrier protein] + NADP+  (cytosol)
   Genes: WP_026909829.1 or WP_026909950.1 or WP_026909967.1 or WP_026910269.1 or WP_026910807.1 or WP_026912101.1 or WP_051472287.1

54. 3-hydroxyacyl-[acyl-carrier-protein] dehydratase (n-C16:1), EC 4.2.1.61
   (R)-3-hydroxy-cis-palm-9-eoyl-[acyl-carrier protein] => H2O + Trans-3-cis-9-palmitoleoyl-[acyl-carrier protein]  (cytosol)

55. Enoyl-[acyl-carrier-protein] reductase (NADH) (n-C16:1), EC 1.3.1.9
   H+ + NADH + Trans-3-cis-9-palmitoleoyl-[acyl-carrier protein] => Cis-hexadec-9-enoyl-[acyl-carrier protein] (n-C16:1) + NAD+  (cytosol)
   Genes: WP_036725442.1

56. D-alanine-D-alanine ligase (reversible), EC 6.3.2.4
   2 D-Alanine + ATP <=> ADP + D-Alanyl-D-alanine + H+ + Phosphate  (cytosol)
   Genes: WP_036725309.1 or WP_084270303.1

57. UDP-N-acetylmuramoyl-L-alanyl-D-glutamyl-meso-2,6-diaminopimeloyl-D-alanyl-D-alanine synthetase, EC 6.3.2.10
   D-Alanyl-D-alanine + ATP + UDP-N-acetylmuramoyl-L-alanyl-D-gamma-glutamyl-meso-2,6-diaminopimelate => ADP + H+ + Phosphate + UDP-N-acetylmuramoyl-L-alanyl-D-glutamyl-meso-2,6-diaminopimeloyl-D-alanyl-D-alanine  (cytosol)
   Genes: WP_084270029.1

58. Phospho-N-acetylmuramoyl-pentapeptide-transferase (meso-2,6-diaminopimelate), EC 2.7.8.13
   Undecaprenyl phosphate + UDP-N-acetylmuramoyl-L-alanyl-D-glutamyl-meso-2,6-diaminopimeloyl-D-alanyl-D-alanine => Undecaprenyl-diphospho-N-acetylmuramoyl-L-alanyl-D-glutamyl-meso-2,6-diaminopimeloyl-D-alanyl-D-alanine + UMP  (cytosol)
   Genes: WP_026911775.1

59. UDP-N-acetylglucosamine-N-acetylmuramyl-(pentapeptide)pyrophosphoryl-undecaprenol N-acetylglucosamine transferase, EC 2.4.1.227
   UDP-N-acetyl-D-glucosamine + Undecaprenyl-diphospho-N-acetylmuramoyl-L-alanyl-D-glutamyl-meso-2,6-diaminopimeloyl-D-alanyl-D-alanine => H+ + Undecaprenyl-diphospho-N-acetylmuramoyl-(N-acetylglucosamine)-L-ala-D-glu-meso-2,6-diaminopimeloyl-D-ala-D-ala + UDP  (cytosol)
   Genes: WP_084270371.1

60. Fatty-acid-CoA ligase (decanoate transport via vectoral Co-A coupling)
   ATP [cytosol] + CoA [cytosol] + Decanoate (n-C10:0) [periplasm] + H+ [periplasm] => AMP [cytosol] + Decanoyl-CoA (n-C10:0CoA) [cytosol] + H+ [cytosol] + Diphosphate [cytosol]
   Genes: WP_026909567.1 or WP_026909846.1 or WP_026909866.1 or WP_026911131.1 or WP_036725195.1 or WP_084270102.1

61. Fatty-acid-CoA thioesterase (decanoate), EC 3.1.2.2
   Decanoyl-CoA (n-C10:0CoA) + H2O => CoA + Decanoate (n-C10:0) + H+  (cytosol)

62. Fatty-acid-CoA ligase (dodecanoate transport via vectoral Co-A coupling)
   ATP [cytosol] + CoA [cytosol] + Dodecanoate (n-C12:0) [periplasm] + H+ [periplasm] => AMP [cytosol] + Dodecanoyl-CoA (n-C12:0CoA) [cytosol] + H+ [cytosol] + Diphosphate [cytosol]
   Genes: WP_026909567.1 or WP_026909846.1 or WP_026909866.1 or WP_026911131.1 or WP_036725195.1 or WP_084270102.1

63. Fatty-acid-CoA ligase (tetradecanoate transport via vectoral Co-A coupling)
   ATP [cytosol] + CoA [cytosol] + H+ [periplasm] + Tetradecanoate (n-C14:0) [periplasm] => AMP [cytosol] + H+ [cytosol] + Diphosphate [cytosol] + Tetradecanoyl-CoA (n-C14:0CoA) [cytosol]
   Genes: WP_026909567.1 or WP_026909846.1 or WP_026909866.1 or WP_026911131.1 or WP_036725195.1 or WP_084270102.1

64. Fatty-acid-CoA thioesterase (tetradecanoate), EC 3.1.2.2
   H2O + Tetradecanoyl-CoA (n-C14:0CoA) => CoA + H+ + Tetradecanoate (n-C14:0)  (cytosol)
   Genes: WP_084270367.1

65. Fatty-acid-CoA ligase (tetradecenoate transport via vectoral Co-A coupling)
   ATP [cytosol] + CoA [cytosol] + H+ [periplasm] + Tetradecenoate (n-C14:1) [periplasm] => AMP [cytosol] + H+ [cytosol] + Diphosphate [cytosol] + Tetradecenoyl-CoA (n-C14:1CoA) [cytosol]
   Genes: WP_026909567.1 or WP_026909846.1 or WP_026909866.1 or WP_036725195.1 or WP_084270102.1

66. Fatty-acid-CoA ligase (hexadecanoate transport via vectoral Co-A coupling)
   ATP [cytosol] + CoA [cytosol] + H+ [periplasm] + Hexadecanoate (n-C16:0) [periplasm] => AMP [cytosol] + H+ [cytosol] + Palmitoyl-CoA (n-C16:0CoA) [cytosol] + Diphosphate [cytosol]
   Genes: WP_026909567.1 or WP_026909846.1 or WP_026909866.1 or WP_026911131.1 or WP_036725195.1 or WP_084270102.1

67. Fatty-acid-CoA thioesterase (hexadecanoate), EC 3.1.2.22
   H2O + Palmitoyl-CoA (n-C16:0CoA) => CoA + H+ + Hexadecanoate (n-C16:0)  (cytosol)
   Genes: WP_084270367.1

68. Fatty-acid-CoA ligase (hexadecenoate transport via vectoral Co-A coupling)
   ATP [cytosol] + CoA [cytosol] + H+ [periplasm] + Hexadecenoate (n-C16:1) [periplasm] => AMP [cytosol] + H+ [cytosol] + Hexadecenoyl-CoA (n-C16:1CoA) [cytosol] + Diphosphate [cytosol]
   Genes: WP_026909567.1 or WP_026909846.1 or WP_026909866.1 or WP_036725195.1 or WP_084270102.1

69. Fatty-acid-CoA thioesterase (hexadecenoate)
   H2O + Hexadecenoyl-CoA (n-C16:1CoA) => CoA + H+ + Hexadecenoate (n-C16:1)  (cytosol)
   Genes: WP_084270367.1

70. Fatty-acid-CoA ligase (octadecanoate transport via vectoral Co-A coupling)
   ATP [cytosol] + CoA [cytosol] + H+ [periplasm] + Octadecanoate (n-C18:0) [periplasm] => AMP [cytosol] + H+ [cytosol] + Diphosphate [cytosol] + Stearoyl-CoA (n-C18:0CoA) [cytosol]
   Genes: WP_026909567.1 or WP_026909846.1 or WP_026909866.1 or WP_036725195.1 or WP_084270102.1

71. Fatty-acid-CoA ligase (octadecenoate transport via vectoral Co-A coupling)
   ATP [cytosol] + CoA [cytosol] + H+ [periplasm] + Octadecenoate (n-C18:1) [periplasm] => AMP [cytosol] + H+ [cytosol] + Octadecenoyl-CoA (n-C18:1CoA) [cytosol] + Diphosphate [cytosol]
   Genes: WP_026909567.1 or WP_026909846.1 or WP_026909866.1 or WP_036725195.1 or WP_084270102.1

72. Fatty-acid-CoA ligase (hexanoate transport via vectoral Co-A coupling)
   ATP [cytosol] + CoA [cytosol] + H+ [periplasm] + Hexanoate (n-C6:0) [periplasm] => AMP [cytosol] + H+ [cytosol] + Hexanoyl-CoA (n-C6:0CoA) [cytosol] + Diphosphate [cytosol]
   Genes: WP_026909567.1 or WP_026909846.1 or WP_026909866.1 or WP_026911131.1 or WP_036725195.1 or WP_084270102.1

73. Fatty-acid-CoA ligase (octanoate transport via vectoral Co-A coupling)
   ATP [cytosol] + CoA [cytosol] + H+ [periplasm] + Octanoate (n-C8:0) [periplasm] => AMP [cytosol] + H+ [cytosol] + Octanoyl-CoA (n-C8:0CoA) [cytosol] + Diphosphate [cytosol]
   Genes: WP_026909567.1 or WP_026909846.1 or WP_026909866.1 or WP_026911131.1 or WP_036725195.1 or WP_084270102.1

74. Fatty-acid-CoA thioesterase (octanoate)
   H2O + Octanoyl-CoA (n-C8:0CoA) => CoA + H+ + Octanoate (n-C8:0)  (cytosol)

75. Glucosamine-1-phosphate N-acetyltransferase, EC 2.3.1.157
   Acetyl-CoA + D-Glucosamine 1-phosphate => N-Acetyl-D-glucosamine 1-phosphate + CoA + H+  (cytosol)
   Genes: WP_026911314.1

76. UDP-N-acetylglucosamine diphosphorylase, EC 2.7.7.23
   N-Acetyl-D-glucosamine 1-phosphate + H+ + UTP => Diphosphate + UDP-N-acetyl-D-glucosamine  (cytosol)
   Genes: WP_026911314.1

77. UDP-N-acetylglucosamine 1-carboxyvinyltransferase, EC 2.5.1.7
   Phosphoenolpyruvate + UDP-N-acetyl-D-glucosamine => Phosphate + UDP-N-acetyl-3-O-(1-carboxyvinyl)-D-glucosamine  (cytosol)
   Genes: WP_026912218.1

78. UDP-N-acetylenolpyruvoylglucosamine reductase, EC 1.3.1.98
   H+ + NADPH + UDP-N-acetyl-3-O-(1-carboxyvinyl)-D-glucosamine => NADP+ + UDP-N-acetylmuramate  (cytosol)
   Genes: WP_026913028.1

79. UDP-N-acetylmuramoyl-L-alanine synthetase, EC 6.3.2.8
   L-Alanine + ATP + UDP-N-acetylmuramate => ADP + H+ + Phosphate + UDP-N-acetylmuramoyl-L-alanine  (cytosol)
   Genes: WP_026911777.1

80. UDP-N-acetylmuramoyl-L-alanyl-D-glutamate synthetase, EC 6.3.2.9
   ATP + D-Glutamate + UDP-N-acetylmuramoyl-L-alanine => ADP + H+ + Phosphate + UDP-N-acetylmuramoyl-L-alanyl-D-glutamate  (cytosol)
   Genes: WP_026910888.1

81. UDP-N-acetylmuramoyl-L-alanyl-D-glutamyl-meso-2,6-diaminopimelate synthetase, EC 6.3.2.13
   Meso-2,6-Diaminoheptanedioate + ATP + UDP-N-acetylmuramoyl-L-alanyl-D-glutamate => ADP + H+ + Phosphate + UDP-N-acetylmuramoyl-L-alanyl-D-gamma-glutamyl-meso-2,6-diaminopimelate  (cytosol)
   Genes: WP_051471913.1 or WP_051472405.1

82. Alpha-D-glucose cytidylyltransferase, EC 2.7.7.33
   CTP + D-Glucose 1-phosphate + H+ <=> Diphosphate + CDP-glucose  (cytosol)
   Genes: WP_026909697.1

83. CDP glucose 4 6 dehydratase, EC 4.2.1.45
   CDP-glucose => H2O + CDP-4-dehydro-6-deoxy-D-glucose  (cytosol)

84. CDP 4 dehydro 6 deoxyglucose reductase
   H+ + NADH + CDP-4-dehydro-6-deoxy-D-glucose => H2O + NAD+ + CDP-4-dehydro-3-6-dideoxy-D-glucose  (cytosol)

85. CDP abequose synthase
   H+ + NADH + CDP-4-dehydro-3-6-dideoxy-D-glucose => NAD+ + CDP-abequose  (cytosol)

86. Abequosyl transferase
   CDP-abequose + Undecaprenyl diphosphate galactose-rhamnose-mannose => CDP + H+ + Undecaprenyl diphosphate galactose-rhamnose-mannose-abequose  (cytosol)

87. O-antigen Acetyl-Transferase
   Acetyl-CoA + Undecaprenyl diphosphate galactose-rhamnose-mannose-abequose => CoA + Undecaprenyl diphosphate galactose-rhamnose-mannose-abequose-acetyl  (cytosol)

88. Glucose-1-phosphate thymidylyltransferase, EC 2.7.7.24
   DTTP + D-Glucose 1-phosphate + H+ => DTDPglucose + Diphosphate  (cytosol)
   Genes: WP_026909697.1 or WP_026910168.1

89. DTDPglucose 4,6-dehydratase, EC 4.2.1.46
   DTDPglucose => DTDP-4-dehydro-6-deoxy-D-glucose + H2O  (cytosol)
   Genes: WP_026910100.1 or WP_026911186.1 or WP_084269522.1 or WP_084269704.1

90. DTDP-4-dehydrorhamnose 3,5-epimerase, EC 5.1.3.13
   DTDP-4-dehydro-6-deoxy-D-glucose => DTDP-4-dehydro-6-deoxy-L-mannose  (cytosol)
   Genes: WP_026909700.1

91. DTDP-4-dehydrorhamnose reductase, EC 1.1.1.133
   DTDP-4-dehydro-6-deoxy-L-mannose + H+ + NADPH => DTDP-L-rhamnose + NADP+  (cytosol)
   Genes: WP_026910808.1 or WP_084270296.1

92. Rhamnosyl transferase
   DTDP-L-rhamnose + Undecaprenyl diphosphate galactose => DTDP + H+ + Undecaprenyl diphosphate galactose-rhamnose  (cytosol)

93. Mannosyl transferase
   GDP-D-mannose + Undecaprenyl diphosphate galactose-rhamnose => GDP + H+ + Undecaprenyl diphosphate galactose-rhamnose-mannose  (cytosol)

94. UTP-glucose-1-phosphate uridylyltransferase (irreversible), EC 2.7.7.9
   D-Glucose 1-phosphate + H+ + UTP => Diphosphate + UDPglucose  (cytosol)
   Genes: WP_026910103.1 or WP_051471496.1

95. UDPglucose 6-dehydrogenase, EC 1.1.1.22
   H2O + 2 NAD+ + UDPglucose => 3 H+ + 2 NADH + UDP-D-glucuronate  (cytosol)
   Genes: WP_026909709.1 or WP_026909758.1 or WP_026911460.1

96. Glutamine-fructose-6-phosphate transaminase, EC 2.6.1.16
   D-Fructose 6-phosphate + L-Glutamine => D-Glucosamine 6-phosphate + L-Glutamate  (cytosol)
   Genes: WP_026909693.1

97. Phosphoglucosamine mutase, EC 5.4.2.10
   D-Glucosamine 1-phosphate <=> D-Glucosamine 6-phosphate  (cytosol)
   Genes: WP_026912784.1

98. Murein D,D-carboxypeptidase (murein5px4p) (periplasm), EC 3.4.16.4
   H2O + Two disacharide linked murein units, pentapeptide crosslinked tetrapeptide (A2pm->D-ala) (middle of chain) => D-Alanine + Two disacharide linked murein units, tetrapeptide corsslinked tetrapeptide (A2pm->D-ala) (middle of chain)  (extracellular space)
   Genes: WP_026912791.1

99. Murein D,D-carboxypeptidase (murein5px4px4p) (periplasm), EC 3.4.16.4
   H2O + Three disacharide linked murein units (pentapeptide crosslinked tetrapeptide (A2pm->D-ala) tetrapeptide corsslinked tetrapeptide (A2pm->D-ala)) (middle of chain) => D-Alanine + Three disacharide linked murein units (tetrapeptide crosslinked tetrapeptide (A2pm->D-ala) & tetrapeptide corsslinked tetrapeptide (A2pm->D-ala)) (middle of chain)  (extracellular space)
   Genes: WP_026912791.1

100. Murein D,D-carboxypeptidase (murein5p5p) (periplasm), EC 3.4.16.4
   H2O + Two linked disacharide pentapeptide murein units (uncrosslinked, middle of chain) => D-Alanine + Two linked disacharide pentapeptide and tetrapeptide murein units (uncrosslinked, middle of chain)  (extracellular space)
   Genes: WP_026912791.1

101. Murein D,D-carboxypeptidase (murein5p4p) (periplasm), EC 3.4.16.4
   H2O + Two linked disacharide pentapeptide and tetrapeptide murein units (uncrosslinked, middle of chain) => D-Alanine + Two linked disacharide tetrapeptide murein units (uncrosslinked, middle of chain)  (extracellular space)
   Genes: WP_026912791.1

102. Murein D,D-carboxypeptidase (murein5p3p) (periplasm), EC 3.4.16.4
   H2O + Two linked disacharide pentapeptide and tripeptide murein units (uncrosslinked, middle of chain) => D-Alanine + Two linked disacharide tetrapeptide and tripeptide murein units (uncrosslinked, middle of chain)  (extracellular space)
   Genes: WP_026912791.1

103. Myo-inositol 1-phosphatase, EC 3.1.3.25
   H2O + 1D-myo-Inositol 1-phosphate => Myo-Inositol + Phosphate  (cytosol)
   Genes: WP_026911727.1 or WP_051471068.1 or WP_051472164.1

104. Undecaprenyl-diphosphatase
   H2O + Undecaprenyl diphosphate => H+ + Phosphate + Undecaprenyl phosphate  (cytosol)
   Genes: WP_026911386.1 or WP_084269724.1

105. Undecaprenol-phosphate galactosephosphotransferase
   2 H+ + Undecaprenyl phosphate + UDPgalactose => UMP + Undecaprenyl diphosphate galactose  (cytosol)

106. GDP-mannose phyrophosphatase, EC 3.6.1.21
   GDP-D-mannose + H2O => GMP + 2 H+ + D-Mannose 1-phosphate  (cytosol)

107. Mannose-1-phosphate guanylyltransferase (GDP), EC 2.7.7.22
   GDP + H+ + D-Mannose 1-phosphate => GDP-D-mannose + Phosphate  (cytosol)
   Genes: WP_084269914.1 or WP_084270093.1

Genes: WP_026909829.1, WP_026909950.1, WP_026909967.1, WP_026910269.1, WP_026910807.1, WP_026912101.1, WP_051472287.1, WP_026912997.1, WP_084270196.1, WP_026909896.1, WP_036725309.1, WP_084270303.1, WP_036725442.1, WP_084270367.1, WP_026909567.1, WP_026909846.1, WP_026909866.1, WP_026911131.1, WP_036725195.1, WP_084270102.1, WP_026911314.1, WP_026909697.1, WP_026910168.1, WP_026910103.1, WP_051471496.1, WP_026909693.1, WP_084269914.1, WP_084270093.1, WP_026912791.1, WP_026911727.1, WP_051471068.1, WP_051472164.1, WP_026911775.1, WP_026912784.1, WP_026909700.1, WP_026910808.1, WP_084270296.1, WP_026910100.1, WP_026911186.1, WP_084269522.1, WP_084269704.1, WP_051471913.1, WP_051472405.1, WP_026912218.1, WP_084270371.1, WP_026910888.1, WP_026911777.1, WP_026913028.1, WP_026911386.1, WP_084269724.1, WP_026909709.1, WP_026909758.1, WP_026911460.1, WP_084270029.1

Subsystem: Cell Envelope Biosynthesis